A KEGG organism pathway
Organism: Crystallibacter crystallopoietes (Prokaryotes > Bacteria > Actinomycetota > Crystallibacter)
The steps and any description are KEGG's general ones. This genome's genes are matched to them by orthology.

## Reaction sequence 1 (genes listed for only part of it)
(1) GTP => 2,5-Diamino-6-(5-phospho-D-ribosylamino)pyrimidin-4(3H)-one. GTP + 4 H2O <=> Formate + 2,5-Diamino-6-(5-phospho-D-ribosylamino)pyrimidin-4(3H)-one + 2 Orthophosphate (R00425, EC 3.5.4.25). Catalysed by GTP cyclohydrolase II: AC20117_17855; 3,4-dihydroxy 2-butanone 4-phosphate synthase / GTP cyclohydrolase II: AC20117_17850.
(2) 2,5-Diamino-6-(5-phospho-D-ribosylamino)pyrimidin-4(3H)-one => 5-Amino-6-(5'-phosphoribosylamino)uracil. 2,5-Diamino-6-(5-phospho-D-ribosylamino)pyrimidin-4(3H)-one + H2O <=> 5-Amino-6-(5'-phosphoribosylamino)uracil + Ammonia (R03459, EC 3.5.4.26). Catalysed by diaminohydroxyphosphoribosylaminopyrimidine deaminase / 5-amino-6-(5-phosphoribosylamino)uracil reductase: AC20117_17840.
(3) 5-Amino-6-(5'-phosphoribosylamino)uracil => 5-Amino-6-(5'-phospho-D-ribitylamino)uracil. 5-Amino-6-(5'-phospho-D-ribitylamino)uracil + NADP+ <=> 5-Amino-6-(5'-phosphoribosylamino)uracil + NADPH + H+ (R03458, EC 1.1.1.193). Catalysed by diaminohydroxyphosphoribosylaminopyrimidine deaminase / 5-amino-6-(5-phosphoribosylamino)uracil reductase: AC20117_17840.
(4) 5-Amino-6-(5'-phospho-D-ribitylamino)uracil => 5-Amino-6-(1-D-ribitylamino)uracil. Reaction R07280. No gene is listed for this step.
(5) New starting compound: D-Ribulose 5-phosphate => L-3,4-Dihydroxybutan-2-one 4-phosphate. D-Ribulose 5-phosphate <=> L-3,4-Dihydroxybutan-2-one 4-phosphate + Formate (R07281, EC 4.1.99.12). Catalysed by 3,4-dihydroxy 2-butanone 4-phosphate synthase: AC20117_17850.
(6) 5-Amino-6-(1-D-ribitylamino)uracil + L-3,4-Dihydroxybutan-2-one 4-phosphate => 6,7-Dimethyl-8-(D-ribityl)lumazine. 5-Amino-6-(1-D-ribitylamino)uracil + L-3,4-Dihydroxybutan-2-one 4-phosphate <=> 6,7-Dimethyl-8-(D-ribityl)lumazine + 2 H2O + Orthophosphate (R04457, EC 2.5.1.78). Catalysed by 6,7-dimethyl-8-ribityllumazine synthase: AC20117_17860.
(7) 6,7-Dimethyl-8-(D-ribityl)lumazine => Riboflavin. 2 6,7-Dimethyl-8-(D-ribityl)lumazine <=> Riboflavin + 5-Amino-6-(1-D-ribitylamino)uracil (R00066, EC 2.5.1.9). Catalysed by riboflavin synthase: AC20117_17845.
(8) Riboflavin => FMN. ATP + Riboflavin <=> ADP + FMN (R00549, EC 2.7.1.26). Catalysed by riboflavin kinase / FMN adenylyltransferase: AC20117_16655.
(9) FMN => FAD. ATP + FMN <=> Diphosphate + FAD (R00161, EC 2.7.7.2). Catalysed by riboflavin kinase / FMN adenylyltransferase: AC20117_16655.

## Further reactions
  FMN => Reduced FMN. Reduced FMN + NADP+ <=> FMN + NADPH + H+ (R05706, EC 1.5.1.38). Catalysed by FMN reductase: AC20117_11135, AC20117_13305.

This pathway is Riboflavin metabolism - Crystallibacter crystallopoietes.
KEGG pathway acry00740
Class: Metabolism > Metabolism of cofactors and vitamins
